Organism: Xylella fastidiosa 9a5c, genome GCF_000006725.1 (Gammaproteobacteria); 1 of 6 orthologous groups of one pathway present.

- RnfB, Na+-translocating ferredoxin:NAD+ oxidoreductase RNF, RnfB subunit (COG2878; EC 7.2.1.2): XF_RS02300 (WP_268233773.1, 143 aa)
Not found in this genome: RnfA (COG4657), RnfC (COG4656), RnfD (COG4658), RnfE (COG4660), RnfG (COG4659)

Pathway or system: Na+-translocating Fd:NADH oxidoreductase.
